N-glycan degradation in Aspergillus piperis CBS 112811

Class: Glycan metabolism. Proteins placed by automatic annotation (unreviewed entries).

Other members. Genes: BO85DRAFT_471740 (A0A8G1QT14), BO85DRAFT_440665 (A0A8G1QX83), BO85DRAFT_513137 (A0A8G1R3K4), BO85DRAFT_518310 (A0A8G1R6C3), BO85DRAFT_361937 (A0A8G1VQK3), BO85DRAFT_444692 (A0A8G1VSY7)
